Organism: Oryza brachyantha

Inferred computationally, by protein orthology, from the curated rice pathway; names of forms and residue numbers follow that pathway's proteins.

Steps, following the curated links (steps without a link are placed after those that make their inputs):

1. L-Glu converts to NAcGlu
Equation: L-Glu + Ac-CoA => NAcGlu + CoA-SH
Compartment: plastid stroma
Catalysed by: OB03G31330, L-glutamate N-acetyltransferase activity, acting on acetyl-CoA as donor (EC 2.3.1.1)
Where:
  L-Glu = L-glutamate(1-)
  Ac-CoA = acetyl-CoA(4-)
  NAcGlu = N-acetyl-L-glutamic acid
  CoA-SH = coenzyme A(4-)
Leads to: step 2

2. Conversion of NAcGlu to N-acetylglutamyl phosphate
Equation: NAcGlu + ATP => N-acetylglutamyl-phosphate + ADP
Compartment: plastid stroma
Catalysed by: Acetylglutamate kinase, acetylglutamate kinase activity (EC 2.7.2.8)
Where:
  N-acetylglutamyl-phosphate = N-acetyl-L-gamma-glutamyl phosphate
  Acetylglutamate kinase = any of LOC102718802, LOC102711692
Leads to: step 3

3. Conversion of N-acetylglutamyl phosphate to N-acetyl-L-glutamate-5-semialdehyde
Equation: N-acetylglutamyl-phosphate + NADPH => N-acetyl-L-glutamate 5-semialdehyde + NADP+ + Pi
Compartment: plastid stroma
Catalysed by: N-acetyl-gamma-glutamyl-phosphate reductase, N-acetyl-gamma-glutamyl-phosphate reductase (NADP+) activity (EC 1.2.1.38)
Where:
  N-acetyl-L-glutamate 5-semialdehyde = 2-acetamido-5-oxopentanoic acid
  N-acetyl-gamma-glutamyl-phosphate reductase = any of LOC102708927, LOC102707102
Leads to: step 4

4. Conversion of L-Glu to N-acetyl-L-ornithine
Equation: L-Glu + N-acetyl-L-glutamate 5-semialdehyde => N-acetyl-L-ornithine + 2OG
Compartment: plastid stroma
Catalysed by: OB05G12070, aspartate-semialdehyde dehydrogenase (NADP+) activity (EC 1.2.1.11)
Where:
  N-acetyl-L-ornithine = N(2)-acetyl-L-ornithine
  2OG = 2-oxoglutarate(2-)
Leads to: step 5
Leads on, in another pathway, to: Synthesis of L-Ornithine catalyzed by deacetylase

5. Synthesis of L-Ornithine catalyzed by acetyltransferase
Equation: N-acetyl-L-ornithine + L-Glu => L-Orn + NAcGlu
Compartment: plastid stroma
Catalysed by: LOC102718722, L-glutamate N-acetyltransferase activity, acting on acetyl-L-ornithine as donor (EC 2.3.1.35)
Where:
  L-Orn = L-ornithinium(1+)
Leads to: step 6
Leads on, in another pathway, to: ornithine carbamoyltransferase; Conversion of L-Ornithine to L-citrulline; ornithine carbamoyltransferase (L-ornithine to L-citrulline)

6. Ornithine carbamoyltransferase
Equation: L-Orn + CAP => L-Cit + Pi
Compartment: plastid stroma
Where:
  CAP = carbamoyl phosphate
  L-Cit = L-citrulline zwitterion

7. Conversion of L-citrulline to L-argininosuccinate
Equation: L-Asp + L-Cit + ATP => N-(L-Arginino)succinate + PPi + adenosine 5'-monophosphate
Compartment: plastid stroma
Catalysed by: LOC102715907, argininosuccinate synthase activity (EC 6.3.4.5)
Where:
  L-Asp = L-aspartate(1-)
  N-(L-Arginino)succinate = (N(omega)-L-arginino)succinate(1-)
Follows, from another pathway: Conversion of L-Ornithine to L-citrulline

Members (8): LOC102707102, LOC102708927, LOC102711692, LOC102715907, LOC102718722, LOC102718802, OB03G31330, OB05G12070

These steps make up the pathway: Arginine biosynthesis II (acetyl cycle)
Plant Reactome R-OBR-1119622; GO: obsolete L-arginine biosynthetic process via ornithine (GO:0042450)

Parent pathway: Amino acid biosynthesis